CDP-diacylglycerol biosynthesis in Candidatus Electrothrix marina

Class: Phospholipid metabolism. Proteins placed by automatic annotation (unreviewed entries).

Sub-pathway: CDP-diacylglycerol from sn-glycerol 3-phosphate
Step 2 of 3: 1-acylglycerol-3-phosphate O-acyltransferase (EC 2.3.1.51). Genes: VU01_12382 (A0A444JD30)
  a 1-acyl-sn-glycero-3-phosphate + an acyl-CoA = a 1,2-diacyl-sn-glycero-3-phosphate + CoA [RHEA:19709]
Step 3 of 3: phosphatidate cytidylyltransferase (EC 2.7.7.41). Genes: VU01_10312 (A0A444JGT8)
  a 1,2-diacyl-sn-glycero-3-phosphate + CTP + H(+) = a CDP-1,2-diacyl-sn-glycerol + diphosphate [RHEA:16229]
